D-tagatose 6-phosphate degradation in Klebsiella pneumoniae IS43

Class: Carbohydrate metabolism. Proteins placed by automatic annotation (unreviewed entries).

Sub-pathway: D-glyceraldehyde 3-phosphate and glycerone phosphate from D-tagatose 6-phosphate
Step 2 of 2: tagatose-bisphosphate aldolase (EC 4.1.2.40). Genes: gatY (W1DM37)
  D-tagatofuranose 1,6-bisphosphate = D-glyceraldehyde 3-phosphate + dihydroxyacetone phosphate [RHEA:22948]

Not placed at a step:
Other members. Genes: gatZ (W1DJU9)
